Protoporphyrin-IX biosynthesis in Alkanindiges illinoisensis

Class: Porphyrin-containing compound metabolism. Proteins placed by automatic annotation (unreviewed entries).

Sub-pathway: 5-aminolevulinate from L-glutamyl-tRNA(Glu)
Step 1 of 2: glutamyl-tRNA reductase (EC 1.2.1.70). Genes: hemA (E2B99_03725, A0A4Y7XEY3)
  (S)-4-amino-5-oxopentanoate + tRNA(Glu) + NADP(+) = L-glutamyl-tRNA(Glu) + NADPH + H(+) [RHEA:12344]
Step 2 of 2: glutamate-1-semialdehyde 2,1-aminomutase (EC 5.4.3.8). Genes: hemL (E2B99_03055, A0A4Y7XFD4)
  (S)-4-amino-5-oxopentanoate = 5-aminolevulinate [RHEA:14265]

Sub-pathway: coproporphyrinogen-III from 5-aminolevulinate
Step 1 of 4: porphobilinogen synthase (EC 4.2.1.24). Genes: hemB (E2B99_02075, A0A4Y7XF73)
  2 5-aminolevulinate = porphobilinogen + 2 H2O + H(+) [RHEA:24064]
Step 2 of 4: hydroxymethylbilane synthase (EC 2.5.1.61). Genes: hemC (E2B99_05870, A0A4Y7XD42)
  4 porphobilinogen + H2O = hydroxymethylbilane + 4 NH4(+) [RHEA:13185]
Step 4 of 4: uroporphyrinogen decarboxylase (EC 4.1.1.37). Genes: hemE (E2B99_08775, A0A4Y7XBM2)
  uroporphyrinogen III + 4 H(+) = coproporphyrinogen III + 4 CO2 [RHEA:19865]

Sub-pathway: protoporphyrinogen-IX from coproporphyrinogen-III (O2 route)
Step 1 of 1: coproporphyrinogen oxidase (EC 1.3.3.3). Genes: hemF (E2B99_04560, A0A4Y7XDR2)
  coproporphyrinogen III + O2 + 2 H(+) = protoporphyrinogen IX + 2 CO2 + 2 H2O [RHEA:18257]

Sub-pathway: protoporphyrin-IX from protoporphyrinogen-IX
Step 1 of 1. Genes: hemJ (E2B99_04865, A0A4Y7XE06)
  protoporphyrinogen IX + 3 A = protoporphyrin IX + 3 AH2 [RHEA:62000]
